Organism: Cupriavidus lacunae. Proteins placed by automatic annotation (unreviewed entries).

Sub-pathway: CoA from (R)-pantothenate
Step 1 of 5: pantothenate kinase (EC 2.7.1.33). Genes: coaX (DN412_13160, A0A370NW12)
  (R)-pantothenate + ATP = (R)-4'-phosphopantothenate + ADP + H(+) [RHEA:16373]
Step 3 of 5: phosphopantothenoylcysteine decarboxylase (EC 4.1.1.36); phosphopantothenate--cysteine ligase (CTP) (EC 6.3.2.5). Genes: coaBC (DN412_01580, A0A370P330)
  N-[(R)-4-phosphopantothenoyl]-L-cysteine + H(+) = (R)-4'-phosphopantetheine + CO2 [RHEA:16793]
  (R)-4'-phosphopantothenate + L-cysteine + CTP = N-[(R)-4-phosphopantothenoyl]-L-cysteine + CMP + diphosphate + H(+) [RHEA:19397]
Step 4 of 5: pantetheine-phosphate adenylyltransferase (EC 2.7.7.3). Genes: coaD (DN412_04510, A0A370P173)
  (R)-4'-phosphopantetheine + ATP + H(+) = 3'-dephospho-CoA + diphosphate [RHEA:19801]
Step 5 of 5: dephospho-CoA kinase (EC 2.7.1.24). Genes: coaE (DN412_16930, A0A370NU44)
  3'-dephospho-CoA + ATP = ADP + CoA + H(+) [RHEA:18245]

Pathway: coenzyme A biosynthesis (cofactor biosynthesis) in Cupriavidus lacunae.
